Tetracycline biosynthesis in Octadecabacter antarcticus 307
Subsystem of Path2Models BMID000000142220, a genome-scale metabolic model of Octadecabacter antarcticus 307. It holds 1 reaction and 5 genes.
The model assigns no subsystems; reactions are grouped by the KEGG pathway of their KEGG reaction, so a group may be only a fragment of its pathway. Arrows are two-way because the pipeline did not curate directions.

reaction | equation | compartment | EC | gene rule | PMID
MNXR358_i: Acetyl-CoA:carbon-dioxide ligase (ADP-forming) | H(+) + malonyl-CoA(5-) + ADP + phosphate <=> acetyl-CoA(4-) + ATP + bicarbonate | intracellular | 6.4.1.2 | OAN307_c02210 or OAN307_c04970 or OAN307_c07780 or OAN307_c12740 or OAN307_c12750 | -

Genes: OAN307_c02210, OAN307_c04970, OAN307_c07780, OAN307_c12740, OAN307_c12750